NAD Metabolism in Atopostipes suicloacalis DSM 15692
Subsystem of EMBL GEMs Atopostipes suicloacalis DSM 15692, a genome-scale metabolic model of Atopostipes suicloacalis DSM 15692. It holds 5 reactions and 5 genes.
The model file names no subsystems; reactions are grouped by the subsystem or pathway that their identifiers have in BiGG, VMH, KEGG or MetaCyc, so a group may be only a fragment of its pathway.

- ATP + Deamino-NAD+ + L-Glutamine + H2O => AMP + L-Glutamate + H+ + NAD+ + Diphosphate in the cytosol. Nicotinate-mononucleotide adenylyltransferase (EC 6.3.5.1), encoded by WP_073295407.1.
- H2O + NMN => Phosphate + N Ribosylnicotinamide C11H15N2O5 in the cytosol. Nicotinamide ribonucleotide phosphohydrolase (EC 3.1.3.5), encoded by WP_073297803.1 or WP_073298533.1.
- Phosphate + N Ribosylnicotinamide C11H15N2O5 <=> H+ + Nicotinamide + Alpha-D-Ribose 1-phosphate in the cytosol. Purine nucleoside phosphorylase (EC 2.4.2.1), encoded by WP_073295470.1 or WP_073297729.1.
- ATP + Nicotinate D-ribonucleoside => ADP + H+ + Nicotinate D-ribonucleotide in the cytosol. Nicotinate D-ribonucleotide synthase (ATP) (EC 2.7.1.173), encoded by WP_073297803.1 or WP_073298533.1.
- H2O + Nicotinate D-ribonucleotide => Phosphate + Nicotinate D-ribonucleoside in the cytosol. 5'-nucleotidase (EC 3.1.3.5), encoded by WP_073298533.1.